Pathway: Cyanoamino acid metabolism - Chryseobacterium manosquense
KEGG pathway cmaq00460
Organism: Chryseobacterium manosquense (Prokaryotes > Bacteria > Bacteroidota > Chryseobacterium)
Derived from the reference map by orthology, which does not show that the pathway is active here.
Only part of this genome's gene assignments is listed here.
Class: Metabolism > Metabolism of other amino acids

Reactions
  3-Cyano-L-alanine => gamma-Glutamyl-beta-cyanoalanine. 3-Cyano-L-alanine + L-Glutamate <=> gamma-Glutamyl-beta-cyanoalanine + H2O (R03970, EC 2.3.2.2). Catalysed by gamma-glutamyltranspeptidase / glutathione hydrolase: ggt (H0S70_05245).
  3-Aminopropiononitrile => gamma-Glutamyl-beta-aminopropiononitrile. 3-Aminopropiononitrile + L-Glutamate <=> gamma-Glutamyl-beta-aminopropiononitrile + H2O (R03971, EC 2.3.2.2). Catalysed by gamma-glutamyltranspeptidase / glutathione hydrolase: ggt.
